Taurine biosynthesis in Phallusia mammillata

Class: Organosulfur biosynthesis. Proteins placed by automatic annotation (unreviewed entries).

Sub-pathway: hypotaurine from L-cysteine
Step 1 of 2: cysteine dioxygenase (EC 1.13.11.20). Genes: Cdo1-002 (A0A6F9D8D6), Cdo1-001 (A0A6F9D8R8)
  L-cysteine + O2 = 3-sulfino-L-alanine + H(+) [RHEA:20441]
